Peptidoglycan recycling in Proteus columbae

Class: Cell wall biogenesis. Proteins placed by automatic annotation (unreviewed entries).

Member: anhydro-N-acetylmuramic acid kinase (EC 2.7.1.170). Genes: anmK (F1325_08660, A0A6I7DBW0)
  1,6-anhydro-N-acetyl-beta-muramate + ATP + H2O = N-acetyl-D-muramate 6-phosphate + ADP + H(+) [RHEA:24952]
Member: N-acetylmuramic acid 6-phosphate etherase (EC 4.2.1.126). Genes: murQ (F1325_00060, A0A6I7CWI3), murQ (F1325_01870, A0A6I7DER4)
  N-acetyl-D-muramate 6-phosphate + H2O = N-acetyl-D-glucosamine 6-phosphate + (R)-lactate [RHEA:26410]
Member: UDP-N-acetylmuramate L-alanyl-gamma-D-glutamyl-meso-2,6-diaminoheptanedioate ligase (EC 6.3.2.45). Genes: mpl (F1325_01370, A0A6I7CX55)
  UDP-N-acetyl-alpha-D-muramate + L-alanyl-gamma-D-glutamyl-meso-2,6-diaminopimelate + ATP = UDP-N-acetyl-alpha-D-muramoyl-L-alanyl-gamma-D-glutamyl-meso-2,6-diaminopimelate + ADP + phosphate + H(+) [RHEA:29563]
Other members. Genes: nagZ (F1325_07665, A0A6I7D3E4)
